L-tryptophan biosynthesis in Sporothrix brasiliensis 5110

Class: Amino-acid biosynthesis. Proteins placed by automatic annotation (unreviewed entries).

Sub-pathway: L-tryptophan from chorismate
Step 4 of 5: indole-3-glycerol-phosphate synthase (EC 4.1.1.48); phosphoribosylanthranilate isomerase (EC 5.3.1.24); anthranilate synthase (EC 4.1.3.27). Genes: SPBR_04116 (A0A0C2IX55)
  1-(2-carboxyphenylamino)-1-deoxy-D-ribulose 5-phosphate + H(+) = (1S,2R)-1-C-(indol-3-yl)glycerol 3-phosphate + CO2 + H2O [RHEA:23476]
  N-(5-phospho-beta-D-ribosyl)anthranilate = 1-(2-carboxyphenylamino)-1-deoxy-D-ribulose 5-phosphate [RHEA:21540]
  chorismate + L-glutamine = anthranilate + pyruvate + L-glutamate + H(+) [RHEA:21732]
Step 5 of 5: tryptophan synthase (EC 4.2.1.20). Genes: SPBR_00291 (A0A0C2ILM1)
  (1S,2R)-1-C-(indol-3-yl)glycerol 3-phosphate + L-serine = D-glyceraldehyde 3-phosphate + L-tryptophan + H2O [RHEA:10532]
